Organism: Thermoanaerobacter uzonensis DSM 18761. Proteins placed by automatic annotation (unreviewed entries).

Sub-pathway: 2-dehydro-3-deoxy-D-gluconate from pectin
Step 4 of 5: 5-dehydro-4-deoxy-D-glucuronate isomerase (EC 5.3.1.17). Genes: kduI (SAMN02745195_00965, A0A1M4VQK9)
  5-dehydro-4-deoxy-D-glucuronate = 3-deoxy-D-glycero-2,5-hexodiulosonate [RHEA:23896]

Pathway: pectin degradation (glycan metabolism) in Thermoanaerobacter uzonensis DSM 18761.
